# Protein modification > glycosylation > N-linked glycosylation > dolichol-phosphate biosynthesis > dolichol kinase (DOK)

Organism: Chenopodium quinoa
Source: MapMan bin assignment (PLAZA 5.0)

Genes assigned to this bin (2):
- AUR62014926
- LOC110730924 (dolichol kinase EVAN-like)

Identifier: 18.1.1.1.4
Parent bin: Protein modification > glycosylation > N-linked glycosylation > dolichol-phosphate biosynthesis
